Organism: Physcomitrium patens
Source: MapMan bin assignment (PLAZA 5.0)

Protein factor (3):
- LOC112272950 (U2 small nuclear ribonucleoprotein A')
- LOC112276228 (U2 small nuclear ribonucleoprotein A')
- LOC112286111 (U2 small nuclear ribonucleoprotein A')

Protein (3):
- Pp3c24_10090
- LOC112275949 (protein RRC1)
- LOC112276456 (protein RRC1)

U2AF auxiliary factor heterodimer (7):
- LOC112283916 (splicing factor U2af large subunit B)
- LOC112287211 (splicing factor U2af large subunit B)
- LOC112277437 (splicing factor U2af small subunit B)
- LOC112294578 (splicing factor U2af large subunit B)
- LOC112291581 (splicing factor U2af large subunit B)
- LOC112293712 (splicing factor U2af small subunit B)
- LOC112277303 (splicing factor U2af large subunit A)

Protein factor (1):
- LOC112284838 (U2 small nuclear ribonucleoprotein B'' 2)

Factor 3A complex (6):
- LOC112292547 (uncharacterized LOC112292547)
- LOC112275942 (putative splicing factor 3A subunit 1)
- LOC112282895 (splicing factor SF3a60 homolog)
- LOC112295436 (putative splicing factor 3A subunit 1)
- LOC112286903 (uncharacterized LOC112286903)
- Pp3c4_2800

Factor 3B complex (9):
LOC112289677, LOC112277231, LOC112293873, LOC112294758, LOC112289069, LOC112291742, LOC112281443, LOC112290061, LOC112277488

Factor (2):
- LOC112283523 (PHD finger-like domain-containing protein 5A)
- Pp3c24_80

Factor (4):
LOC112279316, LOC112291057, Pp3c10_3580, Pp3c10_3582

Factor (2):
- LOC112291287 (uncharacterized LOC112291287)
- Pp3c14_168

Factor (1):
LOC112277578

Factor (3):
- LOC112288362 (uncharacterized LOC112288362)
- LOC112284837 (uncharacterized LOC112284837)
- Pp3c20_6220

MapMan bin: RNA processing > pre-mRNA splicing > U2-type-intron-specific major spliceosome > U2 small nuclear ribonucleoprotein particle (snRNP)
Identifier: 16.2.1.2
Parent bin: RNA processing > pre-mRNA splicing > U2-type-intron-specific major spliceosome
Child terms with annotated genes: RNA processing > pre-mRNA splicing > U2-type-intron-specific major spliceosome > U2 small nuclear ribonucleoprotein particle (snRNP) > protein factor (U2A) (3); RNA processing > pre-mRNA splicing > U2-type-intron-specific major spliceosome > U2 small nuclear ribonucleoprotein particle (snRNP) > snRNP-associated protein (SR140) (3); RNA processing > pre-mRNA splicing > U2-type-intron-specific major spliceosome > U2 small nuclear ribonucleoprotein particle (snRNP) > U2AF pre-RNA splicing auxiliary factor heterodimer (7); RNA processing > pre-mRNA splicing > U2-type-intron-specific major spliceosome > U2 small nuclear ribonucleoprotein particle (snRNP) > protein factor (U2B) (1); RNA processing > pre-mRNA splicing > U2-type-intron-specific major spliceosome > U2 small nuclear ribonucleoprotein particle (snRNP) > splicing factor 3A complex (6); RNA processing > pre-mRNA splicing > U2-type-intron-specific major spliceosome > U2 small nuclear ribonucleoprotein particle (snRNP) > splicing factor 3B complex (9); RNA processing > pre-mRNA splicing > U2-type-intron-specific major spliceosome > U2 small nuclear ribonucleoprotein particle (snRNP) > pre-mRNA splicing factor (PHF5) (2); RNA processing > pre-mRNA splicing > U2-type-intron-specific major spliceosome > U2 small nuclear ribonucleoprotein particle (snRNP) > pre-mRNA splicing factor (SPF30) (4); RNA processing > pre-mRNA splicing > U2-type-intron-specific major spliceosome > U2 small nuclear ribonucleoprotein particle (snRNP) > pre-mRNA splicing factor (SPF31) (2); RNA processing > pre-mRNA splicing > U2-type-intron-specific major spliceosome > U2 small nuclear ribonucleoprotein particle (snRNP) > pre-mRNA splicing factor (SFPS/DRT111) (1); RNA processing > pre-mRNA splicing > U2-type-intron-specific major spliceosome > U2 small nuclear ribonucleoprotein particle (snRNP) > pre-mRNA splicing factor (SF1) (3)
